Pathway: Cationic antimicrobial peptide (CAMP) resistance - Denitrovibrio acetiphilus
KEGG pathway dap01503
Organism: Denitrovibrio acetiphilus (Prokaryotes > Bacteria > Deferribacterota > Denitrovibrio)
The steps and any description are KEGG's general ones. This genome's genes are matched to them by orthology.
Class: Human Diseases > Drug resistance: antimicrobial

Interactions and regulation (reference wiring, genes placed by orthology)
  Dacet_0229 [acrA] binds Dacet_0230 [acrB].
  The complex of Dacet_0229 [acrA] + Dacet_0230 [acrB] binds Dacet_2385 [tolC]/Dacet_1335 [tolC].
  Dacet_2292 [lpxA] activates KDO2-lipid A.

Genes
  Dacet_0777: integral membrane sensor signal transduction histidine kinase [K07640; EC 2.7.13.3]
  Dacet_2837: N-acetylmuramoyl-L-alanine amidase [K01448; EC 3.5.1.28]
  Dacet_1970: protease Do [K04771; EC 3.4.21.107]
  Dacet_1291: HtrA2 peptidase [K04771; EC 3.4.21.107]
  Dacet_0229: efflux transporter, RND family, MFP subunit [K03585]
  Dacet_0230: transporter, hydrophobe/amphiphile efflux-1 (HAE1) family [K18138]
  Dacet_2385: outer membrane efflux protein [K12340]
  Dacet_1335: outer membrane efflux protein [K12340]
  Dacet_2292: acyl-(acyl-carrier-protein)--UDP-N-acetylglucosamine O-acyltransferase [K00677; EC 2.3.1.129]
